# Cationic antimicrobial peptide (CAMP) resistance - Endosymbiont of unidentified scaly snail isolate Monju
KEGG pathway enm01503
Organism: Endosymbiont of unidentified scaly snail isolate Monju (Prokaryotes > Bacteria > other Gammaproteobacteria > unclassified Gammaproteobacteria)
Genes are placed on KEGG's reference pathway by orthology. The organism may not use every step.
Class: Human Diseases > Drug resistance: antimicrobial

Cationic antimicrobial peptides (CAMPs) play an important role in host defense against microbial infection and are key components of the innate immune response. These are found among all classes of life ranging from prokaryotes to humans. In addition to the natural peptides, thousands of synthetic variants have been produced. CAMPs weaken the integrity of the bacterial inner and outer membranes and subsequently kill bacterial cells. On the other hand, bacteria have developed a number of mechanisms against CAMPs. These resistance mechanisms include decreased affinity to CAMPs by substitution of anionic cell surface constituents with cationic molecules; biosynthesis and crosslinking of cell envelope components; external trapping mechanisms that bind or neutralize the CAMPs by direct secretion of proteins, or the release of CAMPs binding molecules from the host cell surface; membrane efflux pumps; and production of peptidases.

[Interactions and regulation (reference wiring, genes placed by orthology)]
- C18G peptide activates phoQ.
- phoQ activates phoP.
- EBS_0866 [acrA]/EBS_1684 [acrA] binds EBS_0867 [acrB]/EBS_1685 [acrB].
- The complex of EBS_0866 [acrA]/EBS_1684 [acrA] + EBS_0867 [acrB]/EBS_1685 [acrB] binds EBS_0259 [tolC]/EBS_1319 [tolC].
- EBS_0727 [lpxA]/EBS_1985 [lpxA] activates KDO2-lipid A.

[Genes]
- phoQ (EBS_0811): two-component system, OmpR family, sensor histidine kinase PhoQ [K07637; EC 2.7.13.3]
- phoP (EBS_0812): two-component system, OmpR family, response regulator PhoP [K07660]
- amiA (EBS_0848): N-acetylmuramoyl-L-alanine amidase [K01448; EC 3.5.1.28]
- mucD (EBS_1185): erine protease MucD [K04771; EC 3.4.21.107]
- dsbA (EBS_1918): thiol:disulfide interchange protein DsbA [K03673; EC 1.8.4.15]
- EBS_0836: peptidyl-prolyl cis-trans isomerase B (cyclophilin B) [K03767; EC 5.2.1.8]
- EBS_0866: RND superfamily efflux transporter MFP subunit [K03585]
- EBS_1684: hypothetical protein [K03585]
- EBS_0867: RND superfamily efflux transporter subunit [K18138]
- EBS_1685: acriflavin resistance protein [K18138]
- EBS_0259: type I secretion outer membrane protein, TolC family [K12340]
- EBS_1319: outer membrane channel protein TolC [K12340]
- EBS_0727: UDP-N-acetylglucosamine acyltransferase [K00677; EC 2.3.1.129]
- EBS_1985: UDP-N-acetylglucosamine acyltransferase [K00677; EC 2.3.1.129]
